Organism: Plasmodium fragile. Proteins placed by automatic annotation (unreviewed entries).

Sub-pathway: L-tryptophan from chorismate
Step 4 of 5: indole-3-glycerol-phosphate synthase (EC 4.1.1.48). Genes: AK88_02365 (A0A0D9QQG4)
  1-(2-carboxyphenylamino)-1-deoxy-D-ribulose 5-phosphate + H(+) = (1S,2R)-1-C-(indol-3-yl)glycerol 3-phosphate + CO2 + H2O [RHEA:23476]

Pathway: L-tryptophan biosynthesis (amino-acid biosynthesis) in Plasmodium fragile.
